Pathway: Carbon fixation pathways in prokaryotes - Psychrobacter alimentarius
KEGG pathway pali00720
Organism: Psychrobacter alimentarius (Prokaryotes > Bacteria > other Gammaproteobacteria > Psychrobacter)
Derived from the reference map by orthology, which does not show that the pathway is active here.
Class: Metabolism > Energy metabolism

## Phosphate acetyltransferase-acetate kinase pathway, acetyl-CoA => acetate (module M00579, complete in this genome)
(1) Acetyl-CoA <=> Acetyl phosphate. Acetyl-CoA + Orthophosphate <=> CoA + Acetyl phosphate (R00230, EC 2.3.1.8). Catalysed by phosphate acetyltransferase: A3K91_0251.
(2) Acetyl phosphate <=> Acetate. ATP + Acetate <=> ADP + Acetyl phosphate (R00315, EC 2.7.2.1). Catalysed by acetate kinase: A3K91_0252.

## Reductive citrate cycle (Arnon-Buchanan cycle) (module M00173, partly present)
(1) Acetyl-CoA => Pyruvate. Reaction R01196 or R10866. No gene is listed for this step.
(2) Pyruvate => Phosphoenolpyruvate. ATP + Pyruvate + H2O <=> AMP + Phosphoenolpyruvate + Orthophosphate (R00199, EC 2.7.9.2). Catalysed by pyruvate, water dikinase: A3K91_0990.
(3) Phosphoenolpyruvate => Oxaloacetate. Orthophosphate + Oxaloacetate <=> H2O + Phosphoenolpyruvate + CO2 (R00345, EC 4.1.1.31). Catalysed by phosphoenolpyruvate carboxylase: A3K91_1260.
(4) Oxaloacetate => (S)-Malate. (S)-Malate + NAD+ <=> Oxaloacetate + NADH + H+ (R00342, EC 1.1.1.37). Catalysed by malate dehydrogenase: A3K91_2269.
(5) (S)-Malate <=> Fumarate. (S)-Malate <=> Fumarate + H2O (R01082, EC 4.2.1.2). Catalysed by fumarate hydratase, class II: A3K91_2111.
(6) Fumarate <=> Succinate. Quinone + Succinate <=> Hydroquinone + Fumarate (R02164, EC 1.3.5.1). Catalysed by succinate dehydrogenase flavoprotein subunit: A3K91_0129; succinate dehydrogenase iron-sulfur subunit: A3K91_0130; succinate dehydrogenase cytochrome b subunit: A3K91_0127; succinate dehydrogenase membrane anchor subunit: A3K91_0128.
(7) Succinate => Succinyl-CoA. ATP + Succinate + CoA <=> ADP + Orthophosphate + Succinyl-CoA (R00405, EC 6.2.1.5). Catalysed by succinyl-CoA synthetase alpha subunit: A3K91_0135; succinyl-CoA synthetase beta subunit: A3K91_0134.
(8) Succinyl-CoA => 2-Oxoglutarate. Reaction R01197. No gene is listed for this step.
(9) 2-Oxoglutarate => Isocitrate. Isocitrate + NADP+ <=> 2-Oxoglutarate + CO2 + NADPH + H+ (R00267, EC 1.1.1.42). Catalysed by isocitrate dehydrogenase: A3K91_0360, A3K91_0361.
(10) Isocitrate => cis-Aconitate. Isocitrate <=> cis-Aconitate + H2O (R01900, EC 4.2.1.3). Catalysed by aconitate hydratase: A3K91_2628; aconitate hydratase 2 / 2-methylisocitrate dehydratase: A3K91_1865.
(11) cis-Aconitate => Citrate. Citrate <=> cis-Aconitate + H2O (R01325, EC 4.2.1.3). Catalysed by aconitate hydratase: A3K91_2628; aconitate hydratase 2 / 2-methylisocitrate dehydratase: A3K91_1865.
(12) Citrate => (3S)-Citryl-CoA. Reaction R01322. No gene is listed for this step.
(13) (3S)-Citryl-CoA => Oxaloacetate + Acetyl-CoA. Reaction R00354. No gene is listed for this step.

## Further reactions
- Acetyl-CoA => Malonyl-CoA. ATP + Acetyl-CoA + HCO3- <=> ADP + Orthophosphate + Malonyl-CoA (R00742, EC 6.4.1.2). Catalysed by acetyl-CoA carboxylase, biotin carboxylase subunit: A3K91_1127, A3K91_1263; acetyl-CoA carboxylase carboxyl transferase subunit alpha: A3K91_0206; acetyl-CoA carboxylase carboxyl transferase subunit beta: A3K91_0552; acetyl-CoA carboxylase biotin carboxyl carrier protein: A3K91_1128, A3K91_1262, A3K91_1268.
- Acetoacetyl-CoA => Acetyl-CoA. 2 Acetyl-CoA <=> CoA + Acetoacetyl-CoA (R00238, EC 2.3.1.9). Catalysed by acetyl-CoA C-acetyltransferase: A3K91_1027, A3K91_1698, A3K91_0324.
- 10-Formyltetrahydrofolate => 5,10-Methenyltetrahydrofolate. 5,10-Methenyltetrahydrofolate + H2O <=> 10-Formyltetrahydrofolate + H+ (R01655, EC 3.5.4.9). Catalysed by methylenetetrahydrofolate dehydrogenase (NADP+) / methenyltetrahydrofolate cyclohydrolase: A3K91_0733.
- 5,10-Methenyltetrahydrofolate => 5,10-Methylenetetrahydrofolate. 5,10-Methylenetetrahydrofolate + NADP+ <=> 5,10-Methenyltetrahydrofolate + NADPH (R01220, EC 1.5.1.5). Catalysed by methylenetetrahydrofolate dehydrogenase (NADP+) / methenyltetrahydrofolate cyclohydrolase: A3K91_0733.
- 5,10-Methylenetetrahydrofolate => 5-Methyltetrahydrofolate. 5-Methyltetrahydrofolate + NAD+ <=> 5,10-Methylenetetrahydrofolate + NADH + H+ (R07168, EC 1.5.1.54). Catalysed by methylenetetrahydrofolate reductase (NADH): A3K91_1447.
- Acetate => Acetyl-CoA. ATP + Acetate + CoA <=> AMP + Diphosphate + Acetyl-CoA (R00235, EC 6.2.1.1). Catalysed by acetyl-CoA synthetase: A3K91_1731, A3K91_0236.

## Modules complete in this genome
- Phosphate acetyltransferase-acetate kinase pathway, acetyl-CoA => acetate (M00579)
